# Streptococcus dysgalactiae USDA-20A

Carbohydrate-active enzymes of this genome, by CAZy family (locus or protein name [GenBank protein]).
Taxonomy ID: 1334
Lineage: cellular organisms; Bacteria; Bacillati; Bacillota; Bacilli; Lactobacillales; Streptococcaceae; Streptococcus; group; Streptococcus dysgalactiae
Glycoside Hydrolases (GH) in 35 proteins; GlycosylTransferases (GT) in 17 proteins; Polysaccharide Lyases (PL) in 4 proteins; Carbohydrate Esterases (CE) in 2 proteins; Carbohydrate-Binding Modules (CBM) in 10 proteins

GH1
  PMN45_11070 [WCE85838.1]
GH2
  PMN45_03740 (UidA) [WCE86702.1]
  PMN45_11125 [WCE85849.1]
GH3
  PMN45_03700 [WCE86694.1]
GH13
  PMN45_09885 [WCE85627.1]
  PMN45_06625 [WCE87171.1]
  PMN45_06990 [WCE87173.1]
  PMN45_06630 [WCE85076.1]
  PMN45_11355 [WCE85894.1]
  PMN45_07600 (TreC) [WCE85249.1]
  PMN45_05455 [WCE87033.1]
GH23
  PMN45_01020 [WCE86197.1]
GH25
  PMN45_04915 [WCE86928.1]
GH32
  PMN45_10015 [WCE85653.1]
GH35
  PMN45_11485 [WCE85918.1]
GH38
  PMN45_11050 [WCE85834.1]
GH73
  PMN45_00625 [WCE86124.1]
  PMN45_02975 [WCE86560.1]
  PMN45_11930 [WCE86002.1]
  PMN45_00620 [WCE86123.1]
  PMN45_10215 [WCE85689.1]
  PMN45_02370 [WCE86448.1]
GH77
  PMN45_01175 (MalQ) [WCE86224.1]
GH84
  PMN45_11065 [WCE85837.1]
GH88
  PMN45_04760 [WCE86898.1]
GH92
  PMN45_11085 [WCE85841.1]
GH125
  PMN45_11055 [WCE85835.1]
GHnc
  PMN45_08005 [WCE85323.1]
  PMN45_10050 [WCE85660.1]
  PMN45_04180 [WCE86784.1]
  PMN45_11900 [WCE85997.1]
GT2
  PMN45_00310 [WCE86063.1]
  PMN45_00325 [WCE86066.1]
  PMN45_05485 [WCE87039.1]
  PMN45_00335 [WCE86068.1]
  PMN45_04835 [WCE86913.1]
GT4
  PMN45_00305 [WCE86062.1]
  PMN45_00350 [WCE86071.1]
  PMN45_05450 [WCE87032.1]
  PMN45_05445 [WCE87031.1]
GT5
  PMN45_00135 (GlgA) [WCE86031.1]
GT28
  PMN45_04615 [WCE86869.1]
GT35
  PMN45_01180 (GlgP) [WCE86225.1]
GT51
  PMN45_07445 (Pbp2A) [WCE85219.1]
  PMN45_08945 (Pbp1B) [WCE85452.1]
  PMN45_10770 (Pbp1A) [WCE85793.1]
GT119
  PMN45_04885 [WCE86922.1]
  PMN45_11950 [WCE86005.1]
PL12
  PMN45_04780 [WCE86902.1]
PLnc
  PMN45_03010 [WCE86567.1]
  PMN45_02405 [WCE86455.1]
CE4
  PMN45_03825 [WCE86718.1]
CE9
  PMN45_10520 (NagA) [WCE85747.1]
CBM34+GH13
  PMN45_01130 [WCE86216.1]
CBM41+CBM41+CBM48+GH13
  PMN45_06985 [WCE85138.1]
CBM41+CBM48+GH13
  PMN45_00115 (PulA) [WCE87131.1]
CBM48
  PMN45_11350 [WCE85893.1]
CBM48+GH13
  PMN45_00120 (GlgB) [WCE86028.1]
CBM50
  PMN45_04005 [WCE86753.1]
  PMN45_05690 [WCE87072.1]
CBM70+PL8
  PMN45_11335 [WCE85890.1]